Carbapenem biosynthesis - Algoriphagus sanaruensis
KEGG pathway alm00332
Organism: Algoriphagus sanaruensis (Prokaryotes > Bacteria > Bacteroidota > Algoriphagus)
Projected from a reference pathway through KEGG orthologs, so not all of it need apply to this organism.
Class: Metabolism > Biosynthesis of other secondary metabolites

## Reactions
* L-Glutamate => L-Glutamyl 5-phosphate. ATP + L-Glutamate <=> ADP + L-Glutamyl 5-phosphate (R00239, EC 2.7.2.11). Catalysed by glutamate 5-kinase: AO498_06010.
* L-Glutamyl 5-phosphate => L-Glutamate 5-semialdehyde. L-Glutamate 5-semialdehyde + Orthophosphate + NADP+ <=> L-Glutamyl 5-phosphate + NADPH + H+ (R03313, EC 1.2.1.41). Catalysed by glutamate-5-semialdehyde dehydrogenase: AO498_06005.
